1-deoxy-D-xylulose 5-phosphate biosynthesis in Pseudonocardia asaccharolytica DSM 44247 = NBRC 16224

Class: Metabolic intermediate biosynthesis. Proteins placed by automatic annotation (unreviewed entries).

Sub-pathway: 1-deoxy-D-xylulose 5-phosphate from D-glyceraldehyde 3-phosphate and pyruvate
Step 1 of 1: 1-deoxy-D-xylulose-5-phosphate synthase (EC 2.2.1.7). Genes: dxs (PA7_14450, A0A511D3Y1)
  D-glyceraldehyde 3-phosphate + pyruvate + H(+) = 1-deoxy-D-xylulose 5-phosphate + CO2 [RHEA:12605]
